# Pyrimidine metabolism - Marinobacter nauticus ATCC 49840
KEGG pathway mhc00240
Organism: Marinobacter nauticus ATCC 49840 (Prokaryotes > Bacteria > other Gammaproteobacteria > Marinobacter)
Projected from a reference pathway through KEGG orthologs, so not all of it need apply to this organism.
Class: Metabolism > Nucleotide metabolism

Pyrimidine deoxyribonucleotide biosynthesis, UDP => dTTP (module M00938, complete in this genome)
(1) UDP => dUDP. dUDP + Thioredoxin disulfide + H2O <=> Thioredoxin + UDP (R02018, EC 1.17.4.1). Catalysed by ribonucleoside-diphosphate reductase alpha chain: nrdA (MARHY3806), MARHY2200; ribonucleoside-diphosphate reductase beta chain: nrdB (MARHY3805).
(2) dUDP <=> dUTP. ATP + dUDP <=> ADP + dUTP (R02331, EC 2.7.4.6). Catalysed by nucleoside-diphosphate kinase: ndk (MARHY2158).
(3) dUTP => dUMP. dUTP + H2O <=> dUMP + Diphosphate (R02100, EC 3.6.1.23). Catalysed by dUTP diphosphatase: dut (MARHY3462).
(4) dUMP => dTMP. dUMP + 5,10-Methylenetetrahydrofolate <=> Dihydrofolate + dTMP (R02101, EC 2.1.1.45). Catalysed by thymidylate synthase: thyA (MARHY0814).
(5) dTMP => dTDP. ATP + dTMP <=> ADP + dTDP (R02094, EC 2.7.4.9). Catalysed by dTMP kinase: tmk (MARHY1441).
(6) dTDP <=> dTTP. ATP + dTDP <=> ADP + dTTP (R02093, EC 2.7.4.6). Catalysed by nucleoside-diphosphate kinase: ndk.

Pyrimidine ribonucleotide biosynthesis, UMP => UDP/UTP,CDP/CTP (module M00052, complete in this genome)
(1) UMP <=> UDP. ATP + UMP <=> ADP + UDP (R00158, EC 2.7.4.22). Catalysed by uridylate kinase: pyrH (MARHY2471).
(2) UDP <=> UTP. ATP + UDP <=> ADP + UTP (R00156, EC 2.7.4.6). Catalysed by nucleoside-diphosphate kinase: ndk.
(3) UTP => CTP. ATP + UTP + Ammonia <=> ADP + Orthophosphate + CTP (R00571, EC 6.3.4.2). Catalysed by CTP synthase: pyrG (MARHY2369). Alternatively: ATP + UTP + L-Glutamine + H2O <=> ADP + Orthophosphate + CTP + L-Glutamate (R00573, EC 6.3.4.2). Catalysed by CTP synthase: pyrG.
(4) CTP <=> CDP. ATP + CDP <=> ADP + CTP (R00570, EC 2.7.4.6). Catalysed by nucleoside-diphosphate kinase: ndk.

Deoxyribonucleotide biosynthesis, ADP/GDP/CDP/UDP => dATP/dGTP/dCTP/dUTP (module M00053, complete in this genome)
(1) ADP => dADP. dADP + Thioredoxin disulfide + H2O <=> Thioredoxin + ADP (R02017, EC 1.17.4.1). Catalysed by ribonucleoside-diphosphate reductase alpha chain: nrdA, MARHY2200; ribonucleoside-diphosphate reductase beta chain: nrdB.
(2) dADP => dATP. ATP + dADP <=> ADP + dATP (R01137, EC 2.7.4.6). Catalysed by nucleoside-diphosphate kinase: ndk.
(3) New starting compound: GDP => dGDP. dGDP + Thioredoxin disulfide + H2O <=> GDP + Thioredoxin (R02019, EC 1.17.4.1). Catalysed by ribonucleoside-diphosphate reductase alpha chain: nrdA, MARHY2200; ribonucleoside-diphosphate reductase beta chain: nrdB.
(4) dGDP => dGTP. ATP + dGDP <=> ADP + dGTP (R01857, EC 2.7.4.6). Catalysed by nucleoside-diphosphate kinase: ndk.
(5) New starting compound: CDP => dCDP. dCDP + Thioredoxin disulfide + H2O <=> Thioredoxin + CDP (R02024, EC 1.17.4.1). Catalysed by ribonucleoside-diphosphate reductase alpha chain: nrdA, MARHY2200; ribonucleoside-diphosphate reductase beta chain: nrdB.
(6) dCDP <=> dCTP. ATP + dCDP <=> ADP + dCTP (R02326, EC 2.7.4.6). Catalysed by nucleoside-diphosphate kinase: ndk.
(7) New starting compound: UDP => dUDP. Reaction R02018 (nrdA, MARHY2200, nrdB), as in step 1 of module M00938.
(8) dUDP <=> dUTP. Reaction R02331 (ndk), as in step 2 of module M00938.

De novo pyrimidine biosynthesis, glutamine (+ PRPP) => UMP (module M00051, partly present)
(1) L-Glutamine => Carbamoyl phosphate. 2 ATP + L-Glutamine + HCO3- + H2O <=> 2 ADP + Orthophosphate + L-Glutamate + Carbamoyl phosphate (R00575, EC 6.3.5.5). Catalysed by carbamoyl-phosphate synthase large subunit: carB (MARHY3201); carbamoyl-phosphate synthase small subunit: carA (MARHY3202).
(2) Carbamoyl phosphate => N-Carbamoyl-L-aspartate. Carbamoyl phosphate + L-Aspartate <=> Orthophosphate + N-Carbamoyl-L-aspartate (R01397, EC 2.1.3.2). Catalysed by aspartate carbamoyltransferase catalytic subunit: pyrB (MARHY3665).
(3) N-Carbamoyl-L-aspartate <=> (S)-Dihydroorotate. (S)-Dihydroorotate + H2O <=> N-Carbamoyl-L-aspartate (R01993, EC 3.5.2.3). Catalysed by dihydroorotase: pyrC (MARHY2427), pyrC (MARHY3664).
(4) (S)-Dihydroorotate <=> Orotate. (S)-Dihydroorotate + Quinone <=> Orotate + Hydroquinone (R01868, EC 1.3.5.2). Catalysed by dihydroorotate dehydrogenase: pyrD (MARHY2242).
(5) Orotate + 5-Phospho-alpha-D-ribose 1-diphosphate <=> Orotidine 5'-phosphate. Orotidine 5'-phosphate + Diphosphate <=> Orotate + 5-Phospho-alpha-D-ribose 1-diphosphate (R01870, EC 2.4.2.10). Catalysed by orotate phosphoribosyltransferase: pyrE (MARHY0462).
(6) Orotidine 5'-phosphate => UMP. Orotidine 5'-phosphate <=> UMP + CO2 (R00965, EC 4.1.1.23). Catalysed by orotidine-5'-phosphate decarboxylase: pyrF (MARHY2249).

Further reactions
- Uracil => UMP. UMP + Diphosphate <=> Uracil + 5-Phospho-alpha-D-ribose 1-diphosphate (R00966, EC 2.4.2.9). Catalysed by uracil phosphoribosyltransferase: upp (MARHY1325); pyrimidine operon attenuation protein / uracil phosphoribosyltransferase: pyrR (MARHY3666).
- UMP => Uridine. UMP + H2O <=> Uridine + Orthophosphate (R00963, EC 3.1.3.5). Catalysed by 5'/3'-nucleotidase: surE (MARHY2362); 5'-nucleotidase / UDP-sugar diphosphatase: MARHY0317.
- UMP => Uracil. UMP + H2O <=> Uracil + D-Ribose 5-phosphate (R12955, EC 3.2.2.10). Catalysed by pyrimidine/purine-5'-nucleotide nucleosidase: MARHY3555.
- Uridine <=> Uracil. Uridine + Orthophosphate <=> Uracil + alpha-D-Ribose 1-phosphate (R01876, EC 2.4.2.2). Catalysed by purine/pyrimidine-nucleoside phosphorylase: MARHY2754.
- dUMP => dUDP. ATP + dUMP <=> ADP + dUDP (R02098, EC 2.7.4.9). Catalysed by dTMP kinase: tmk.
- dUMP => Deoxyuridine. dUMP + H2O <=> Deoxyuridine + Orthophosphate (R02102, EC 3.1.3.5, 3.1.3.89). Catalysed by 5'/3'-nucleotidase: surE; 5'-deoxynucleotidase: MARHY0154; 5'-nucleotidase / UDP-sugar diphosphatase: MARHY0317.
- dTMP => Thymidine. dTMP + H2O <=> Thymidine + Orthophosphate (R01569, EC 3.1.3.5, 3.1.3.89). Catalysed by 5'/3'-nucleotidase: surE; 5'-deoxynucleotidase: MARHY0154; 5'-nucleotidase / UDP-sugar diphosphatase: MARHY0317.
- dTMP => Thymine. dTMP + H2O <=> Thymine + 2-Deoxy-D-ribose 1-phosphate (R12956, EC 3.2.2.10). Catalysed by pyrimidine/purine-5'-nucleotide nucleosidase: MARHY3555.
- Thymidine <=> Thymine + 2-Deoxy-D-ribose 1-phosphate. Thymidine + Orthophosphate <=> Thymine + 2-Deoxy-D-ribose 1-phosphate (R01570, EC 2.4.2.2). Catalysed by purine/pyrimidine-nucleoside phosphorylase: MARHY2754.
- dTTP => dTMP. dTTP + H2O <=> dTMP + Diphosphate (R11323, EC 3.6.1.9, 3.6.1.-). Catalysed by nucleoside triphosphate diphosphatase: mazG (MARHY0991); nucleoside triphosphate pyrophosphatase: MARHY2609.
- UTP => UMP. UTP + H2O <=> UMP + Diphosphate (R00662, EC 3.6.1.9, 3.6.1.-). Catalysed by nucleoside triphosphate diphosphatase: mazG; nucleoside triphosphate pyrophosphatase: MARHY2609.
- CTP => CMP. CTP + H2O <=> CMP + Diphosphate (R00515, EC 3.6.1.9, 3.6.1.-). Catalysed by nucleoside triphosphate diphosphatase: mazG; nucleoside triphosphate pyrophosphatase: MARHY2609.
- CMP => Cytosine. CMP + H2O <=> Cytosine + D-Ribose 5-phosphate (R00510, EC 3.2.2.10). Catalysed by pyrimidine/purine-5'-nucleotide nucleosidase: MARHY3555.
- Cytosine <=> Cytidine. Cytidine + Orthophosphate <=> Cytosine + alpha-D-Ribose 1-phosphate (R02296, EC 2.4.2.2). Catalysed by purine/pyrimidine-nucleoside phosphorylase: MARHY2754.
- CMP => Cytidine. CMP + H2O <=> Cytidine + Orthophosphate (R00511, EC 3.1.3.5). Catalysed by 5'/3'-nucleotidase: surE; 5'-nucleotidase / UDP-sugar diphosphatase: MARHY0317.
- CMP <=> CDP. ATP + CMP <=> ADP + CDP (R00512, EC 2.7.4.25). Catalysed by CMP/dCMP kinase: cmk (MARHY2255).
- dCMP => Deoxycytidine. dCMP + H2O <=> Deoxycytidine + Orthophosphate (R01664, EC 3.1.3.5, 3.1.3.89). Catalysed by 5'/3'-nucleotidase: surE; 5'-deoxynucleotidase: MARHY0154; 5'-nucleotidase / UDP-sugar diphosphatase: MARHY0317.
- dCMP <=> dCDP. ATP + dCMP <=> ADP + dCDP (R01665, EC 2.7.4.25). Catalysed by CMP/dCMP kinase: cmk.
- 2'-Deoxy-5-hydroxymethylcytidine-5'-diphosphate => 2'-Deoxy-5-hydroxymethylcytidine-5'-triphosphate. 2'-Deoxy-5-hydroxymethylcytidine-5'-diphosphate + ATP <=> 2'-Deoxy-5-hydroxymethylcytidine-5'-triphosphate + ADP (R00139, EC 2.7.4.6). Catalysed by nucleoside-diphosphate kinase: ndk.
- dCTP => dUTP. dCTP + H2O <=> dUTP + Ammonia (R02325, EC 3.5.4.13). Catalysed by dCTP deaminase: dcd (MARHY2346).
- 3'-UMP => Uridine. 3'-UMP + H2O <=> Uridine + Orthophosphate (R01877, EC 3.1.3.6). Catalysed by 5'/3'-nucleotidase: surE.
- 3'-CMP => Cytidine. 3'-CMP + H2O <=> Cytidine + Orthophosphate (R02370, EC 3.1.3.6). Catalysed by 5'/3'-nucleotidase: surE.

Compounds on the reference map, across all species
UDP; DNA; RNA; CMP; CTP; L-Glutamine; UTP; Urea; beta-Alanine; UMP; Uracil; CDP; 5-Phospho-alpha-D-ribose 1-diphosphate; Carbamoyl phosphate; Thymine; Thymidine; 3-Oxopropanoate; dCMP; Orotate; Uridine; (S)-Dihydroorotate; dTDP; dTMP; dUMP; Cytosine; Malonate; 5,6-Dihydrouracil; N-Carbamoyl-L-aspartate; dCTP; dTTP; dUTP; Cytidine; Deoxyuridine; 2-Deoxy-D-ribose 1-phosphate; dCDP; Barbiturate; Deoxycytidine; 3',5'-Cyclic CMP; 3-Hydroxypropanoate; Orotidine 5'-phosphate; Pseudouridine 5'-phosphate; (R)-3-Amino-2-methylpropanoate; dUDP; 3'-UMP; Carbamate; Pseudouridine; Methylmalonate; 2',3'-Cyclic CMP; 2',3'-Cyclic UMP; 5-Methylcytosine; 3-Ureidopropionate; 5-Hydroxymethyldeoxycytidylate; 5-Methylbarbiturate; 3'-CMP; P1,P4-Bis(5'-uridyl) tetraphosphate; 2'-Deoxy-5-hydroxymethylcytidine-5'-diphosphate; 2'-Deoxy-5-hydroxymethylcytidine-5'-triphosphate; 3-Oxo-3-ureidopropanoate; (Z)-3-Ureidoacrylate peracid; (Z)-3-Peroxyaminoacrylate; Aminoacrylate; Ureidoacrylate; 3-Oxo-3-ureidoisobutyrate; (R)-5,6-Dihydrothymine; (R)-3-Ureidoisobutyrate; 3',5'-Cyclic UMP

Modules complete in this genome
- Pyrimidine ribonucleotide biosynthesis, UMP => UDP/UTP,CDP/CTP (M00052)
- Deoxyribonucleotide biosynthesis, ADP/GDP/CDP/UDP => dATP/dGTP/dCTP/dUTP (M00053)
- Pyrimidine deoxyribonucleotide biosynthesis, UDP => dTTP (M00938)

Related pathways
- Pentose phosphate pathway; Arginine biosynthesis; Alanine, aspartate and glutamate metabolism; Valine, leucine and isoleucine degradation; beta-Alanine metabolism
